Organism: Hordeum vulgare
Source: MapMan bin assignment (PLAZA 5.0)

Component (2):
Horvu_MOREX_5H01G423500, Horvu_MOREX_6H01G433000

Component (1):
Horvu_MOREX_5H01G323800

MapMan bin: Lipid metabolism > glycerolipid biosynthesis > phosphatidylethanolamine > mitochondrial phosphatidylserine decarboxylation pathway > phosphatidylserine-transfer-dependent route > UPS2-Mdm35 phospholipid transfer complex
Identifier: 5.2.4.3.1.1
Parent bin: Lipid metabolism > glycerolipid biosynthesis > phosphatidylethanolamine > mitochondrial phosphatidylserine decarboxylation pathway > phosphatidylserine-transfer-dependent route
Child terms with annotated genes: Lipid metabolism > glycerolipid biosynthesis > phosphatidylethanolamine > mitochondrial phosphatidylserine decarboxylation pathway > phosphatidylserine-transfer-dependent route > UPS2-Mdm35 phospholipid transfer complex > component UPS2 (2); Lipid metabolism > glycerolipid biosynthesis > phosphatidylethanolamine > mitochondrial phosphatidylserine decarboxylation pathway > phosphatidylserine-transfer-dependent route > UPS2-Mdm35 phospholipid transfer complex > component Mdm35 (1)
